# RNA processing > RNA modification > pseudouridylation > tRNA pseudouridine synthase (Pus10)

Organism: Daucus carota
Source: MapMan bin assignment (PLAZA 5.0)

Genes assigned to this bin (1):
- DCAR_013898

Identifier: 16.5.3.5
Parent bin: RNA processing > RNA modification > pseudouridylation
